A KEGG organism pathway
Organism: Leptospira santarosai (Prokaryotes > Bacteria > Spirochaetota > Leptospira)
Genes are placed on KEGG's reference pathway by orthology. The organism may not use every step.

[Reactions]
- di-trans,poly-cis-Undecaprenyl diphosphate => di-trans,poly-cis-Undecaprenyl phosphate. di-trans,poly-cis-Undecaprenyl diphosphate + H2O <=> di-trans,poly-cis-Undecaprenyl phosphate + Orthophosphate (R05627, EC 3.6.1.27). Catalysed by undecaprenyl-diphosphatase: LSS_11945.
- N-Acetyl-alpha-D-glucosaminyl-diphospho-ditrans,octacis-undecaprenol + UDP-N-acetyl-D-mannosamine => N-Acetyl-beta-D-mannosaminyl-(1->4)-N-acetyl-alpha-D-glucosaminyl-diphospho-ditrans,octacis-undecaprenol. UDP-N-acetyl-D-mannosamine + N-Acetyl-alpha-D-glucosaminyl-diphospho-ditrans,octacis-undecaprenol <=> N-Acetyl-beta-D-mannosaminyl-(1->4)-N-acetyl-alpha-D-glucosaminyl-diphospho-ditrans,octacis-undecaprenol + UDP (R06129, EC 2.4.1.187). Catalysed by N-acetylglucosaminyldiphosphoundecaprenol N-acetyl-beta-D-mannosaminyltransferase: LSS_12392.

[Other genes on the map]
- LSS_16141: LytR family transcriptional regulator [K01005; EC 2.7.8.-]

Name of this pathway: Teichoic acid biosynthesis - Leptospira santarosai
KEGG pathway lst00552
Class: Metabolism > Glycan biosynthesis and metabolism
